p38MAPK events

Organism: Gallus gallus
Source: Reactome R-GGA-171007

Inferred computationally, by protein orthology, from the curated human pathway; names of forms and residue numbers follow that pathway's proteins.

Parent pathway: Signalling to RAS

Evidence (PubMed): 9297626, 9528766, 9733710

Steps (the source gives no order):

Step 1: Ral-GDS binds to Ras-GTP
Equation: p21 RAS:GTP [plasma membrane] + RGL4 [cytosol] -> Ras-GTP:RalGDS complex [plasma membrane]
Where:
  p21 RAS:GTP = complex of mature p21 RAS, GTP
  mature p21 RAS = any of S-Farn-Me PalmS NRAS, S-Farn-Me-2xPalmS HRAS
  S-Farn-Me PalmS NRAS: with S-farnesyl-L-cysteine methyl ester at 186, S-palmitoyl-L-cysteine at 181
  S-Farn-Me-2xPalmS HRAS: with S-farnesyl-L-cysteine methyl ester at 186, S-palmitoyl-L-cysteine at 181, S-palmitoyl-L-cysteine at 184
  Ras-GTP:RalGDS complex = complex of p21 RAS:GTP, RGL4
Evidence (PubMed): 7972015

Step 2: p38 MAPK phosphorylates MAPKAPK2, MAPKAPK3
Equation: 2 ATP + MAPKAPK2 -> 2 ADP + phospho-MAPKAPK2 {O-phospho-L-threonine at 222, O-phospho-L-serine at 272, O-phospho-L-threonine at 334}
Compartment: cytosol
Enzyme or catalyst: Phospho-MAP kinase p38 (Mg2+ cofactor), protein serine/threonine kinase activity (EC 2.7.11.-)
Where:
  Phospho-MAP kinase p38 (Mg2+ cofactor) = complex of phospho-MAPK14, Mg2+
  phospho-MAPK14: with O-phospho-L-threonine at 180, O4'-phospho-L-tyrosine at 182
Evidence (PubMed): 8846784
Follows, from another pathway: p38 MAPK activation by VEGFR (in VEGFA-VEGFR2 Pathway)
Leads on, in another pathway, to: p-MAPK2/3 phosphorylates HSP27 (in VEGFA-VEGFR2 Pathway)

Members (5): HRAS, MAPK14, MAPKAPK2, NRAS, RGL4